One subsystem of Gut microbiome atlas model msp_0119, a genome-scale metabolic model of unclassified Acidaminococcaceae (metagenomic species pangenome msp_0119): 5 reactions.
The model file names no subsystems; reactions are grouped by the subsystem or pathway that their identifiers have in BiGG, VMH, KEGG or MetaCyc, so a group may be only a fragment of its pathway.

- ATP + Pyridoxal -> ADP + Pyridoxal phosphate in the cytosol. ATP:pyridoxal 5'-phosphotransferase (EC 2.7.1.35), no gene assigned.
- ATP + Pyridoxol -> ADP + Pyridoxine phosphate in the cytosol. ATP:pyridoxal 5'-phosphotransferase (EC 2.7.1.35), no gene assigned.
- ATP + PM -> ADP + Pyridoxamine phosphate in the cytosol. ATP:pyridoxal 5'-phosphotransferase (EC 2.7.1.35), no gene assigned.
- 2-Oxoglutarate + 4-(Phosphonooxy)-threonine <-> L-Glutamate + 2-Oxo-3-hydroxy-4-phosphobutanoate in the cytosol. O-Phospho-4-hydroxy-L-threonine:2-oxoglutarate aminotransferase (EC 2.6.1.52), no gene assigned.
- H2O + 4-(Phosphonooxy)-threonine -> Phosphate + H+ + 4-Hydroxy-L-threonine in the cytosol. O-Phospho-4-hydroxy-L-threonine phospho-lyase (adding water) (EC 4.2.3.1), no gene assigned.

Subsystem: Vitamin B6 metabolism